A KEGG organism pathway
Organism: Chryseobacterium shandongense (Prokaryotes > Bacteria > Bacteroidota > Chryseobacterium)
The steps and any description are KEGG's general ones. This genome's genes are matched to them by orthology.

[Reactions]
di-trans,poly-cis-Undecaprenyl diphosphate => di-trans,poly-cis-Undecaprenyl phosphate. di-trans,poly-cis-Undecaprenyl diphosphate + H2O <=> di-trans,poly-cis-Undecaprenyl phosphate + Orthophosphate (R05627, EC 3.6.1.27). Catalysed by undecaprenyl-diphosphatase: EG350_13250; undecaprenyl-diphosphatase: EG350_04530, EG350_12355.
UDP-N-acetyl-D-glucosamine + di-trans,poly-cis-Undecaprenyl phosphate => N-Acetyl-alpha-D-glucosaminyl-diphospho-ditrans,octacis-undecaprenol. UDP-N-acetyl-D-glucosamine + di-trans,poly-cis-Undecaprenyl phosphate <=> N-Acetyl-alpha-D-glucosaminyl-diphospho-ditrans,octacis-undecaprenol + UMP (R12859, EC 2.7.8.33). Catalysed by UDP-GlcNAc:undecaprenyl-phosphate/decaprenyl-phosphate GlcNAc-1-phosphate transferase: EG350_01730, EG350_11930.

This pathway is Teichoic acid biosynthesis - Chryseobacterium shandongense.
KEGG pathway csha00552
Class: Metabolism > Glycan biosynthesis and metabolism
